RNA polymerase - Mycolicibacterium poriferae
KEGG pathway mpof03020
Organism: Mycolicibacterium poriferae (Prokaryotes > Bacteria > Actinomycetota > Mycolicibacterium)
Derived from the reference map by orthology, which does not show that the pathway is active here.
Class: Genetic Information Processing > Transcription

Genes
rpoB (MPOR_15330): DNA-directed RNA polymerase subunit beta [K03043; EC 2.7.7.6]
rpoC (MPOR_15340): DNA-directed RNA polymerase subunit beta' [K03046; EC 2.7.7.6]
rpoA (MPOR_16820): DNA-directed RNA polymerase subunit alpha [K03040; EC 2.7.7.6]
rpoZ (MPOR_29850): DNA-directed RNA polymerase subunit omega [K03060; EC 2.7.7.6]
